Organism: Mycobacterium leprae TN. Proteins placed by automatic annotation (unreviewed entries).

Sub-pathway: 2-hydroxy-3-oxobutyl phosphate from D-ribulose 5-phosphate
Step 1 of 1: 3,4-dihydroxy-2-butanone-4-phosphate synthase (EC 4.1.99.12); GTP cyclohydrolase II (EC 3.5.4.25). Genes: ribA (ML0559, Q9CCP4)
  D-ribulose 5-phosphate = (2S)-2-hydroxy-3-oxobutyl phosphate + formate + H(+) [RHEA:18457]
  GTP + 4 H2O = 2,5-diamino-6-hydroxy-4-(5-phosphoribosylamino)-pyrimidine + formate + 2 phosphate + 3 H(+) [RHEA:23704]

Sub-pathway: 5-amino-6-(D-ribitylamino)uracil from GTP
Step 2 of 4: diaminohydroxyphosphoribosylaminopyrimidine deaminase (EC 3.5.4.26); 5-amino-6-(5-phosphoribosylamino)uracil reductase (EC 1.1.1.193). Genes: ribG (ML0555, Q9CCP8)
  2,5-diamino-6-hydroxy-4-(5-phosphoribosylamino)-pyrimidine + H2O + H(+) = 5-amino-6-(5-phospho-D-ribosylamino)uracil + NH4(+) [RHEA:21868]
  5-amino-6-(5-phospho-D-ribitylamino)uracil + NADP(+) = 5-amino-6-(5-phospho-D-ribosylamino)uracil + NADPH + H(+) [RHEA:17845]

Pathway: riboflavin biosynthesis (cofactor biosynthesis) in Mycobacterium leprae TN.
